Target: FKBP14
Organism: Homo sapiens
Evidence: text mining, prediction, high-throughput screens or automatic expansion of pathway diagrams; not curated as such by hand
Identifier: Q9NWM8
Protein name: Peptidyl-prolyl cis-trans isomerase FKBP14

Text-mined or predicted regulation:
1. Transcription factors without a cited paper, each regulates transcription of FKBP14: CEBPA, HNF4A [PAZAR, DoRothEA confidence D]; PBX3, SP1 [ENCODE-proximal]